XMP biosynthesis via de novo pathway in Paracoccus alcaliphilus

Class: Purine metabolism. Proteins placed by automatic annotation (unreviewed entries).

Sub-pathway: XMP from IMP
Step 1 of 1: IMP dehydrogenase (EC 1.1.1.205). Genes: guaB (SAMN04489859_101522, A0A1H8J2Q7)
  IMP + NAD(+) + H2O = XMP + NADH + H(+) [RHEA:11708]
